L-cysteine biosynthesis in Syntrophaceticus schinkii

Class: Amino-acid biosynthesis. Proteins placed by automatic annotation (unreviewed entries).

Sub-pathway: L-cysteine from L-serine
Step 1 of 2: serine O-acetyltransferase (EC 2.3.1.30). Genes: cysE (SSCH_230001, A0A0B7MKF6)
  L-serine + acetyl-CoA = O-acetyl-L-serine + CoA [RHEA:24560]
Step 2 of 2: cysteine synthase (EC 2.5.1.47). Genes: cysK (SSCH_870021, A0A0B7MQY9)
  O-acetyl-L-serine + hydrogen sulfide = L-cysteine + acetate [RHEA:14829]
